UMP biosynthesis via salvage pathway in Xenorhabdus cabanillasii

Class: Pyrimidine metabolism. Proteins placed by automatic annotation (unreviewed entries).

Sub-pathway: UMP from uridine
Step 1 of 1: uridine/cytidine kinase (EC 2.7.1.48). Genes: udk (BDD26_3768, A0A3D9US50)
  uridine + ATP = UMP + ADP + H(+) [RHEA:16825]
  cytidine + ATP = CMP + ADP + H(+) [RHEA:24674]

Sub-pathway: uracil from uridine (phosphorylase route)
Step 1 of 1: uridine phosphorylase (EC 2.4.2.3); pyrimidine-nucleoside phosphorylase (EC 2.4.2.2). Genes: BDD26_1822 (A0A3D9UKD2)
  uridine + phosphate = alpha-D-ribose 1-phosphate + uracil [RHEA:24388]

Sub-pathway: UMP from uracil
Step 1 of 1: uracil phosphoribosyltransferase (EC 2.4.2.9). Genes: upp (BDD26_2696, A0A3D9UIU7)
  UMP + diphosphate = 5-phospho-alpha-D-ribose 1-diphosphate + uracil [RHEA:13017]
